MapMan bin: Coenzyme metabolism > FMN/FAD biosynthesis > bifunctional GTP cyclohydrolase II (RibA) and DHBP synthase (RibB)
Species: Solanum lycopersicum
Database: MapMan bin assignment (PLAZA 5.0)
Identifier: 7.10.3
Parent bin: Coenzyme metabolism > FMN/FAD biosynthesis

Genes assigned to this bin (2):
- LOC101263963 (bifunctional riboflavin biosynthesis protein RIBA 1, chloroplastic-like)
- ribA (GTP cyclohydrolase II / 3,4-dihydroxy-2-butanone-4-phosphate synthase)
